Regulon: OPUNC02G23520 targets
Species: Oryza punctata
Database: PlantRegMap
Method: promoter scan with the factor's binding motif, no further support

Genes with the motif in their promoter (816):
EPlOPUG00000000049 EPlOPUG00000000055 EPlOPUG00000000119 EPlOPUG00000000400 EPlOPUG00000000465 EPlOPUG00000000493 EPlOPUG00000000533 EPlOPUG00000000534 EPlOPUG00000000556 EPlOPUG00000000573 EPlOPUG00000000580 EPlOPUG00000000601 EPlOPUG00000000657 EPlOPUG00000000658 EPlOPUG00000000661 EPlOPUG00000000674 EPlOPUG00000000677 EPlOPUG00000000799 EPlOPUG00000000803 EPlOPUG00000000821 EPlOPUG00000000906 EPlOPUG00000001040 EPlOPUG00000001091 EPlOPUG00000001120 EPlOPUG00000001121
EPlOPUG00000001249 EPlOPUG00000001412 EPlOPUG00000001556 EPlOPUG00000001561 EPlOPUG00000001562 EPlOPUG00000001577 EPlOPUG00000001590 EPlOPUG00000001591 EPlOPUG00000001749 EPlOPUG00000002045 EPlOPUG00000002048 EPlOPUG00000002078 EPlOPUG00000002079 EPlOPUG00000002128 EPlOPUG00000002133 EPlOPUG00000002188 EPlOPUG00000002222 EPlOPUG00000002237 EPlOPUG00000002289 EPlOPUG00000002345 EPlOPUG00000002346 EPlOPUG00000002430 EPlOPUG00000002621 EPlOPUG00000002702 EPlOPUG00000002721
EPlOPUG00000002828 EPlOPUG00000002830 EPlOPUG00000003041 EPlOPUG00000003103 EPlOPUG00000003145 EPlOPUG00000003306 EPlOPUG00000003428 EPlOPUG00000003520 EPlOPUG00000003521 EPlOPUG00000003529 EPlOPUG00000003613 EPlOPUG00000003622 EPlOPUG00000003633 EPlOPUG00000003675 EPlOPUG00000003725 EPlOPUG00000003732 EPlOPUG00000003756 EPlOPUG00000003757 EPlOPUG00000003822 EPlOPUG00000003832 EPlOPUG00000003872 EPlOPUG00000003873 EPlOPUG00000003899 EPlOPUG00000003956 EPlOPUG00000003964
EPlOPUG00000004015 EPlOPUG00000004265 EPlOPUG00000004479 EPlOPUG00000004585 EPlOPUG00000004792 EPlOPUG00000004866 EPlOPUG00000004922 EPlOPUG00000005028 EPlOPUG00000005109 EPlOPUG00000005129 EPlOPUG00000005140 EPlOPUG00000005146 EPlOPUG00000005147 EPlOPUG00000005157 EPlOPUG00000005194 OPUNC01G00020 OPUNC01G00110 OPUNC01G00920 OPUNC01G00970 OPUNC01G01120 OPUNC01G01300 OPUNC01G01500 OPUNC01G01930 OPUNC01G02250 OPUNC01G02810
OPUNC01G02970 OPUNC01G04610 OPUNC01G04680 OPUNC01G04770 OPUNC01G05500 OPUNC01G05540 OPUNC01G06580 OPUNC01G06990 OPUNC01G07210 OPUNC01G08110 OPUNC01G08490 OPUNC01G10260 OPUNC01G10350 OPUNC01G10460 OPUNC01G10800 OPUNC01G11200 OPUNC01G11730 OPUNC01G12110 OPUNC01G12890 OPUNC01G13160 OPUNC01G13320 OPUNC01G13520 OPUNC01G14520 OPUNC01G14530 OPUNC01G14620
OPUNC01G15180 OPUNC01G16760 OPUNC01G17450 OPUNC01G17620 OPUNC01G18010 OPUNC01G19100 OPUNC01G19300 OPUNC01G19530 OPUNC01G19620 OPUNC01G20090 OPUNC01G20390 OPUNC01G20540 OPUNC01G20550 OPUNC01G21190 OPUNC01G21200 OPUNC01G21320 OPUNC01G21350 OPUNC01G21850 OPUNC01G21890 OPUNC01G21910 OPUNC01G22080 OPUNC01G22540 OPUNC01G22860 OPUNC01G23160 OPUNC01G23180
OPUNC01G24060 OPUNC01G24930 OPUNC01G25450 OPUNC01G26160 OPUNC01G26600 OPUNC01G26660 OPUNC01G27340 OPUNC01G27630 OPUNC01G27970 OPUNC01G28980 OPUNC01G29250 OPUNC01G30350 OPUNC01G31530 OPUNC01G31800 OPUNC01G32740 OPUNC01G34260 OPUNC01G35190 OPUNC01G36340 OPUNC01G36550 OPUNC01G37610 OPUNC01G38330 OPUNC01G38770 OPUNC01G39060 OPUNC01G40660 OPUNC01G41120
OPUNC01G41320 OPUNC01G43390 OPUNC01G43680 OPUNC01G44280 OPUNC01G44290 OPUNC01G44500 OPUNC01G44510 OPUNC01G44540 OPUNC01G44660 OPUNC01G44850 OPUNC02G00250 OPUNC02G00840 OPUNC02G01340 OPUNC02G01900 OPUNC02G02010 OPUNC02G02300 OPUNC02G02390 OPUNC02G02460 OPUNC02G02770 OPUNC02G03020 OPUNC02G03100 OPUNC02G03760 OPUNC02G04570 OPUNC02G06820 OPUNC02G07150
OPUNC02G07280 OPUNC02G07390 OPUNC02G07790 OPUNC02G08390 OPUNC02G08410 OPUNC02G08480 OPUNC02G08770 OPUNC02G08780 OPUNC02G08790 OPUNC02G08820 OPUNC02G09710 OPUNC02G09780 OPUNC02G09810 OPUNC02G10040 OPUNC02G10330 OPUNC02G10470 OPUNC02G10810 OPUNC02G11520 OPUNC02G12110 OPUNC02G12310 OPUNC02G14990 OPUNC02G15400 OPUNC02G15530 OPUNC02G16180 OPUNC02G16470
OPUNC02G17320 OPUNC02G17930 OPUNC02G18090 OPUNC02G18970 OPUNC02G18980 OPUNC02G19150 OPUNC02G19750 OPUNC02G19800 OPUNC02G21120 OPUNC02G22190 OPUNC02G22240 OPUNC02G23270 OPUNC02G24030 OPUNC02G26500 OPUNC02G26720 OPUNC02G26740 OPUNC02G27960 OPUNC02G28120 OPUNC02G29460 OPUNC02G30600 OPUNC02G31680 OPUNC02G32900 OPUNC02G34500 OPUNC02G34630 OPUNC02G34870
OPUNC02G35450 OPUNC02G35740 OPUNC03G00200 OPUNC03G00220 OPUNC03G01160 OPUNC03G01620 OPUNC03G02040 OPUNC03G02250 OPUNC03G02680 OPUNC03G02700 OPUNC03G02910 OPUNC03G05190 OPUNC03G05410 OPUNC03G06190 OPUNC03G06550 OPUNC03G06560 OPUNC03G07440 OPUNC03G07800 OPUNC03G07910 OPUNC03G08340 OPUNC03G08970 OPUNC03G10490 OPUNC03G12190 OPUNC03G12380 OPUNC03G13110
OPUNC03G13380 OPUNC03G14010 OPUNC03G14180 OPUNC03G14260 OPUNC03G14270 OPUNC03G14420 OPUNC03G15680 OPUNC03G16420 OPUNC03G16990 OPUNC03G17520 OPUNC03G17680 OPUNC03G18060 OPUNC03G18130 OPUNC03G18600 OPUNC03G18710 OPUNC03G18970 OPUNC03G19120 OPUNC03G19130 OPUNC03G19410 OPUNC03G19850 OPUNC03G19980 OPUNC03G20200 OPUNC03G20210 OPUNC03G20240 OPUNC03G20440
OPUNC03G20580 OPUNC03G20930 OPUNC03G22780 OPUNC03G23020 OPUNC03G23740 OPUNC03G23810 OPUNC03G23880 OPUNC03G24480 OPUNC03G24580 OPUNC03G25230 OPUNC03G26180 OPUNC03G26590 OPUNC03G28440 OPUNC03G28980 OPUNC03G29110 OPUNC03G29120 OPUNC03G29160 OPUNC03G30830 OPUNC03G31060 OPUNC03G31190 OPUNC03G31200 OPUNC03G32090 OPUNC03G33040 OPUNC03G33880 OPUNC03G34690
OPUNC03G34980 OPUNC03G35140 OPUNC03G35240 OPUNC03G35650 OPUNC03G35660 OPUNC03G35950 OPUNC03G36180 OPUNC03G36640 OPUNC03G36660 OPUNC03G37090 OPUNC03G37290 OPUNC03G37460 OPUNC03G37510 OPUNC03G37540 OPUNC03G38330 OPUNC03G38590 OPUNC03G38950 OPUNC03G38960 OPUNC04G00560 OPUNC04G00610 OPUNC04G00850 OPUNC04G00920 OPUNC04G02260 OPUNC04G03620 OPUNC04G04110
OPUNC04G04300 OPUNC04G04620 OPUNC04G05010 OPUNC04G05940 OPUNC04G06030 OPUNC04G06330 OPUNC04G06340 OPUNC04G07030 OPUNC04G08140 OPUNC04G08900 OPUNC04G09530 OPUNC04G10460 OPUNC04G10680 OPUNC04G10930 OPUNC04G11210 OPUNC04G11920 OPUNC04G12080 OPUNC04G13400 OPUNC04G14980 OPUNC04G16110 OPUNC04G16540 OPUNC04G17850 OPUNC04G18440 OPUNC04G19440 OPUNC04G19810
OPUNC04G20360 OPUNC04G20630 OPUNC04G20660 OPUNC04G21520 OPUNC04G22020 OPUNC04G22460 OPUNC04G22670 OPUNC04G22700 OPUNC04G22810 OPUNC04G22860 OPUNC04G22950 OPUNC04G23180 OPUNC04G23760 OPUNC04G23860 OPUNC04G24750 OPUNC04G24820 OPUNC04G24920 OPUNC04G26140 OPUNC04G26960 OPUNC04G27100 OPUNC04G27370 OPUNC04G28240 OPUNC04G28330 OPUNC04G28380 OPUNC05G00110
OPUNC05G00400 OPUNC05G00570 OPUNC05G00900 OPUNC05G01890 OPUNC05G02680 OPUNC05G02780 OPUNC05G03550 OPUNC05G03750 OPUNC05G03980 OPUNC05G04570 OPUNC05G04650 OPUNC05G05100 OPUNC05G05380 OPUNC05G05420 OPUNC05G05840 OPUNC05G05990 OPUNC05G06170 OPUNC05G06500 OPUNC05G06760 OPUNC05G06860 OPUNC05G06990 OPUNC05G07250 OPUNC05G07620 OPUNC05G07710 OPUNC05G08280
OPUNC05G08610 OPUNC05G09090 OPUNC05G09900 OPUNC05G10740 OPUNC05G10750 OPUNC05G11100 OPUNC05G11120 OPUNC05G11280 OPUNC05G11740 OPUNC05G11780 OPUNC05G11790 OPUNC05G11900 OPUNC05G12160 OPUNC05G12370 OPUNC05G12950 OPUNC05G13040 OPUNC05G13370 OPUNC05G14320 OPUNC05G14340 OPUNC05G14520 OPUNC05G14770 OPUNC05G16410 OPUNC05G16530 OPUNC05G17130 OPUNC05G17200
OPUNC05G17660 OPUNC05G18150 OPUNC05G18490 OPUNC05G20120 OPUNC05G21730 OPUNC05G22040 OPUNC05G22350 OPUNC05G22550 OPUNC05G22590 OPUNC05G22690 OPUNC05G25640 OPUNC05G25650 OPUNC05G25790 OPUNC06G00230 OPUNC06G00620 OPUNC06G02180 OPUNC06G02870 OPUNC06G03240 OPUNC06G03430 OPUNC06G04030 OPUNC06G04480 OPUNC06G05420 OPUNC06G06400 OPUNC06G06750 OPUNC06G06840
OPUNC06G06930 OPUNC06G06970 OPUNC06G07520 OPUNC06G07710 OPUNC06G08190 OPUNC06G08470 OPUNC06G08510 OPUNC06G08770 OPUNC06G09120 OPUNC06G09840 OPUNC06G10120 OPUNC06G10290 OPUNC06G11040 OPUNC06G11720 OPUNC06G12010 OPUNC06G12260 OPUNC06G13330 OPUNC06G14040 OPUNC06G15010 OPUNC06G15260 OPUNC06G15770 OPUNC06G16540 OPUNC06G16550 OPUNC06G16670 OPUNC06G16840
OPUNC06G17280 OPUNC06G18150 OPUNC06G18670 OPUNC06G19090 OPUNC06G19180 OPUNC06G19430 OPUNC06G20080 OPUNC06G20810 OPUNC06G21020 OPUNC06G22370 OPUNC06G22380 OPUNC06G22590 OPUNC06G22930 OPUNC06G24020 OPUNC06G24500 OPUNC06G24530 OPUNC06G25340 OPUNC06G25530 OPUNC06G25580 OPUNC06G25770 OPUNC07G00060 OPUNC07G01050 OPUNC07G01190 OPUNC07G01580 OPUNC07G01750
OPUNC07G02360 OPUNC07G03140 OPUNC07G03620 OPUNC07G03960 OPUNC07G04160 OPUNC07G04220 OPUNC07G04630 OPUNC07G04640 OPUNC07G05350 OPUNC07G05570 OPUNC07G05970 OPUNC07G06030 OPUNC07G06890 OPUNC07G07040 OPUNC07G07210 OPUNC07G07420 OPUNC07G07500 OPUNC07G08450 OPUNC07G08970 OPUNC07G09660 OPUNC07G09920 OPUNC07G10070 OPUNC07G11240 OPUNC07G11750 OPUNC07G11770
OPUNC07G12190 OPUNC07G12340 OPUNC07G12680 OPUNC07G12720 OPUNC07G14120 OPUNC07G14890 OPUNC07G15020 OPUNC07G16570 OPUNC07G16600 OPUNC07G16810 OPUNC07G17120 OPUNC07G17200 OPUNC07G18450 OPUNC07G20340 OPUNC07G20460 OPUNC07G21000 OPUNC07G22070 OPUNC07G22590 OPUNC07G23710 OPUNC07G23730 OPUNC07G25330 OPUNC07G25660 OPUNC08G00010 OPUNC08G00020 OPUNC08G00250
OPUNC08G00370 OPUNC08G00670 OPUNC08G00680 OPUNC08G00920 OPUNC08G00930 OPUNC08G01060 OPUNC08G01180 OPUNC08G01610 OPUNC08G02050 OPUNC08G02060 OPUNC08G02070 OPUNC08G02120 OPUNC08G02610 OPUNC08G02740 OPUNC08G02990 OPUNC08G03020 OPUNC08G03700 OPUNC08G04160 OPUNC08G04590 OPUNC08G05690 OPUNC08G05840 OPUNC08G06120 OPUNC08G06490 OPUNC08G07170 OPUNC08G07800
OPUNC08G09460 OPUNC08G09500 OPUNC08G09730 OPUNC08G10570 OPUNC08G10640 OPUNC08G11160 OPUNC08G11660 OPUNC08G11950 OPUNC08G12840 OPUNC08G13170 OPUNC08G14150 OPUNC08G14630 OPUNC08G14740 OPUNC08G14760 OPUNC08G16720 OPUNC08G17370 OPUNC08G17400 OPUNC08G17900 OPUNC08G17980 OPUNC08G18060 OPUNC08G18140 OPUNC08G18640 OPUNC08G18990 OPUNC08G19200 OPUNC08G19240
OPUNC08G19610 OPUNC08G19800 OPUNC08G19870 OPUNC08G20800 OPUNC08G20900 OPUNC08G21160 OPUNC08G21190 OPUNC08G21260 OPUNC08G21380 OPUNC08G21490 OPUNC08G21810 OPUNC09G00030 OPUNC09G00200 OPUNC09G00230 OPUNC09G00920 OPUNC09G01150 OPUNC09G02160 OPUNC09G02530 OPUNC09G03350 OPUNC09G03850 OPUNC09G03970 OPUNC09G04090 OPUNC09G04180 OPUNC09G04320 OPUNC09G04630
OPUNC09G04920 OPUNC09G05280 OPUNC09G06160 OPUNC09G06180 OPUNC09G06480 OPUNC09G07600 OPUNC09G07760 OPUNC09G07810 OPUNC09G07900 OPUNC09G08060 OPUNC09G08560 OPUNC09G09300 OPUNC09G09840 OPUNC09G10090 OPUNC09G10110 OPUNC09G10150 OPUNC09G10810 OPUNC09G11160 OPUNC09G11970 OPUNC09G12000 OPUNC09G12260 OPUNC09G12900 OPUNC09G13330 OPUNC09G13940 OPUNC09G14010
OPUNC09G14310 OPUNC09G14830 OPUNC09G15490 OPUNC09G15500 OPUNC09G15680 OPUNC09G15990 OPUNC09G16980 OPUNC09G17450 OPUNC09G17730 OPUNC09G17800 OPUNC09G18340 OPUNC09G18600 OPUNC10G00540 OPUNC10G00550 OPUNC10G01250 OPUNC10G01420 OPUNC10G01650 OPUNC10G02110 OPUNC10G02300 OPUNC10G02440 OPUNC10G03600 OPUNC10G04500 OPUNC10G05010 OPUNC10G05310 OPUNC10G06200
OPUNC10G08590 OPUNC10G08610 OPUNC10G09560 OPUNC10G10080 OPUNC10G11480 OPUNC10G12660 OPUNC10G13260 OPUNC10G14810 OPUNC10G15500 OPUNC10G15800 OPUNC10G16980 OPUNC10G17020 OPUNC10G17130 OPUNC10G17720 OPUNC10G17780 OPUNC10G17860 OPUNC10G18000 OPUNC11G00230 OPUNC11G00740 OPUNC11G00830 OPUNC11G01830 OPUNC11G01930 OPUNC11G02710 OPUNC11G03040 OPUNC11G03150
OPUNC11G03450 OPUNC11G03490 OPUNC11G03550 OPUNC11G03560 OPUNC11G03600 OPUNC11G03770 OPUNC11G03890 OPUNC11G03900 OPUNC11G03960 OPUNC11G04540 OPUNC11G05490 OPUNC11G05500 OPUNC11G05860 OPUNC11G05940 OPUNC11G05980 OPUNC11G06930 OPUNC11G07340 OPUNC11G07830 OPUNC11G08880 OPUNC11G09540 OPUNC11G09580 OPUNC11G09890 OPUNC11G09900 OPUNC11G11580 OPUNC11G12110
OPUNC11G12190 OPUNC11G12230 OPUNC11G12390 OPUNC11G12760 OPUNC11G14090 OPUNC11G14550 OPUNC11G15730 OPUNC11G15760 OPUNC11G16120 OPUNC11G16290 OPUNC11G16630 OPUNC11G17970 OPUNC11G18120 OPUNC11G18200 OPUNC11G18360 OPUNC11G19470 OPUNC11G19690 OPUNC11G20090 OPUNC12G00290 OPUNC12G02090 OPUNC12G03300 OPUNC12G03850 OPUNC12G04000 OPUNC12G04050 OPUNC12G05030
OPUNC12G05200 OPUNC12G05400 OPUNC12G05550 OPUNC12G05650 OPUNC12G06320 OPUNC12G06340 OPUNC12G06520 OPUNC12G06700 OPUNC12G07230 OPUNC12G07860 OPUNC12G08650 OPUNC12G08870 OPUNC12G09110 OPUNC12G09490 OPUNC12G09660 OPUNC12G09690 OPUNC12G11230 OPUNC12G11490 OPUNC12G11870 OPUNC12G12070 OPUNC12G12290 OPUNC12G12320 OPUNC12G12530 OPUNC12G12830 OPUNC12G12930
OPUNC12G13080 OPUNC12G13540 OPUNC12G13750 OPUNC12G13870 OPUNC12G14070 OPUNC12G14370 OPUNC12G15260 OPUNC12G16060 OPUNC12G17010 OPUNC12G17120 OPUNC12G17600 OPUNC12G17910 OPUNC12G17920 OPUNC12G18300 OPUNC12G18570 OP_Ba0089L24.30
